Lipid metabolism > galactolipid and sulfolipid biosynthesis > UDP-sulfoquinovose synthase
Prasinoderma coloniale, MapMan bin assignment (PLAZA 5.0)

Identifier: 5.3.6
Parent bin: Lipid metabolism > galactolipid and sulfolipid biosynthesis

Genes assigned to this bin (1):
- PRCOL_00003517
